EMBL GEMs Domibacillus antri XD80: Phosphate and sulfur
Organism: Domibacillus antri XD80
5 reactions and 2 genes.
The model file names no subsystems; reactions are grouped by the subsystem or pathway that their identifiers have in BiGG, VMH, KEGG or MetaCyc, so a group may be only a fragment of its pathway.

1. FmnRD dependent monooxygenase  methanesulfonate (FDMO_1)
   Methanesulfonate + O2 + Flavin mononucleotide reduced -> Formaldehyde + FMN + H+ + H2O + Sulfite  (cytosol)

2. Sulfite reductase  NADPH2 (SULR_1), EC 1.8.1.2
   4 H+ + 3 NADPH + Sulfite -> 3 H2O + Hydrogen sulfide + 3 NADP+  (cytosol)
   Genes: WP_075398985.1 or WP_075399028.1

3. FMN dependent monooxygenase  butanesulfonate (FDMO2_1)
   O2 + Butanesulfonate + Flavin mononucleotide reduced -> Butanal + FMN + H+ + H2O + Sulfite  (cytosol)

4. FMN dependent monooxygenase  hexanesulfonate (FDMO3_1)
   O2 + Flavin mononucleotide reduced + Hexanesulfonate -> FMN + H+ + H2O + Sulfite + Hexanal  (cytosol)

5. FMN dependent monooxygenase  taurine (FDMO4_1)
   O2 + Taurine + Flavin mononucleotide reduced -> FMN + H+ + H2O + Sulfite + Aminoacetaldehyde  (cytosol)